Organism: Paraclostridium benzoelyticum. Proteins placed by automatic annotation (unreviewed entries).

Sub-pathway: IMP from 5-formamido-1-(5-phospho-D-ribosyl)imidazole-4-carboxamide
Step 1 of 1: IMP cyclohydrolase (EC 3.5.4.10); phosphoribosylaminoimidazolecarboxamide formyltransferase (EC 2.1.2.3). Genes: purH (VN21_10935, A0A0M3DHX0)
  IMP + H2O = 5-formamido-1-(5-phospho-D-ribosyl)imidazole-4-carboxamide [RHEA:18445]
  (6R)-10-formyltetrahydrofolate + 5-amino-1-(5-phospho-beta-D-ribosyl)imidazole-4-carboxamide = 5-formamido-1-(5-phospho-D-ribosyl)imidazole-4-carboxamide + (6S)-5,6,7,8-tetrahydrofolate [RHEA:22192]

Sub-pathway: N(1)-(5-phospho-D-ribosyl)glycinamide from 5-phospho-alpha-D-ribose 1-diphosphate
Step 1 of 2: amidophosphoribosyltransferase (EC 2.4.2.14). Genes: purF (VN21_15590, A0A0M3DFN2), purF (VN21_10950, A0A0M3DI23)
  5-phospho-beta-D-ribosylamine + L-glutamate + diphosphate = 5-phospho-alpha-D-ribose 1-diphosphate + L-glutamine + H2O [RHEA:14905]
Step 2 of 2: phosphoribosylamine--glycine ligase (EC 6.3.4.13). Genes: purD (VN21_10930, A0A0M3DFI6)
  5-phospho-beta-D-ribosylamine + glycine + ATP = N(1)-(5-phospho-beta-D-ribosyl)glycinamide + ADP + phosphate + H(+) [RHEA:17453]

Sub-pathway: N(2)-formyl-N(1)-(5-phospho-D-ribosyl)glycinamide from N(1)-(5-phospho-D-ribosyl)glycinamide (10-formyl THF route)
Step 1 of 1: phosphoribosylglycinamide formyltransferase 1 (EC 2.1.2.2). Genes: purN (VN21_10940, A0A0M3DEH6)
  N(1)-(5-phospho-beta-D-ribosyl)glycinamide + (6R)-10-formyltetrahydrofolate = N(2)-formyl-N(1)-(5-phospho-beta-D-ribosyl)glycinamide + (6S)-5,6,7,8-tetrahydrofolate + H(+) [RHEA:15053]

Sub-pathway: 5-amino-1-(5-phospho-D-ribosyl)imidazole from N(2)-formyl-N(1)-(5-phospho-D-ribosyl)glycinamide
Step 2 of 2: phosphoribosylformylglycinamidine cyclo-ligase (EC 6.3.3.1). Genes: purM (VN21_10945, A0A0M3DFY6)
  2-formamido-N(1)-(5-O-phospho-beta-D-ribosyl)acetamidine + ATP = 5-amino-1-(5-phospho-beta-D-ribosyl)imidazole + ADP + phosphate + H(+) [RHEA:23032]

Sub-pathway: 5-amino-1-(5-phospho-D-ribosyl)imidazole-4-carboxylate from 5-amino-1-(5-phospho-D-ribosyl)imidazole (N5-CAIR route)
Step 2 of 2: 5-(carboxyamino)imidazole ribonucleotide mutase (EC 5.4.99.18). Genes: purE (VN21_10960, A0A0M3DHX4)
  5-carboxyamino-1-(5-phospho-D-ribosyl)imidazole + H(+) = 5-amino-1-(5-phospho-D-ribosyl)imidazole-4-carboxylate [RHEA:13193]

Sub-pathway: 5-amino-1-(5-phospho-D-ribosyl)imidazole-4-carboxamide from 5-amino-1-(5-phospho-D-ribosyl)imidazole-4-carboxylate
Step 1 of 2: phosphoribosylaminoimidazolesuccinocarboxamide synthase (EC 6.3.2.6). Genes: purC (VN21_10955, A0A0M3DFJ1)
  5-amino-1-(5-phospho-D-ribosyl)imidazole-4-carboxylate + L-aspartate + ATP = (2S)-2-[5-amino-1-(5-phospho-beta-D-ribosyl)imidazole-4-carboxamido]succinate + ADP + phosphate + 2 H(+) [RHEA:22628]
Step 2 of 2: adenylosuccinate lyase (EC 4.3.2.2). Genes: VN21_02355 (A0A0M3DJP1)
  (2S)-2-[5-amino-1-(5-phospho-beta-D-ribosyl)imidazole-4-carboxamido]succinate = 5-amino-1-(5-phospho-beta-D-ribosyl)imidazole-4-carboxamide + fumarate [RHEA:23920]
  N(6)-(1,2-dicarboxyethyl)-AMP = fumarate + AMP [RHEA:16853]

Pathway: IMP biosynthesis via de novo pathway (purine metabolism) in Paraclostridium benzoelyticum.
